Coenzyme metabolism > phylloquinone biosynthesis > 1,4-dihydroxy-2-naphtoate-phytyltransferase (MenA/ABC4)
Lupinus albus, MapMan bin assignment (PLAZA 5.0)

Identifier: 7.14.7
Parent bin: Coenzyme metabolism > phylloquinone biosynthesis

Genes assigned to this bin (1):
- Lalb_Chr05g0217591
